Amino sugar and nucleotide sugar metabolism in Anaerococcus nagyae
Subsystem of 1755241.3 (emmamglass/ProbioticsAndWomensHealth), a genome-scale metabolic model of Anaerococcus nagyae. It holds 17 reactions and 14 genes.
The model file names no subsystems; reactions are grouped by the subsystem or pathway that their identifiers have in BiGG, VMH, KEGG or MetaCyc, so a group may be only a fragment of its pathway.
The model names genes by KEGG entries, such as apr:Apre_0218. These are probably homologs, not this organism's own genes.

- N-Acetylmuramate + Protein N-pros-phosphohistidine <=> 2-acetamido-3-O-[(1R)-1-carboxylatoethyl]-2-deoxy-6-O-phosphonato-beta-D-glucopyranose + Protein histidine in the cytosol. Protein-N(pai)-phosphohistidine:sugar N(pai)-phosphotransferase (EC 2.7.1.69), encoded by apr:Apre_0218.
- N-Acetyl-beta-D-glucosamine + Protein N-pros-phosphohistidine <=> N-Acetyl-D-glucosamine 6-phosphate + Protein histidine in the cytosol. Protein-N(pai)-phosphohistidine:sugar N(pai)-phosphotransferase (EC 2.7.1.69), encoded by apr:Apre_0083.
- H2O + N-Acetyl-D-glucosamine 6-phosphate <=> D-Glucosamine phosphate + Acetate in the cytosol. N-Acetyl-D-glucosamine-6-phosphate amidohydrolase (EC 3.5.1.25), encoded by cale:FDN13_06385 or apr:Apre_0077.
- H2O + D-Glucosamine phosphate <=> NH3 + 6-O-phosphonato-beta-D-fructofuranose in the cytosol. D-Glucosamine-6-Phosphate Aminohydrolase (Ketol Isomerizing) (EC 3.5.99.6), encoded by apr:Apre_1656.
- GLUM + ATP <=> ADP + H+ + D-Glucosamine phosphate in the cytosol. Atp:D-Glucosamine 6-Phosphotransferase (EC 2.7.1.1, 2.7.1.8), encoded by sol:Ssol_0958.
- D-Glucosamine phosphate <=> D-Glucosamine1-phosphate in the cytosol. Phosphoglucosamine Mutase (EC 5.4.2.10), encoded by apr:Apre_1152.
- D-Glucosamine1-phosphate + Acetyl-CoA => CoA + H+ + N-Acetyl-D-glucosamine1-phosphate in the cytosol. Glucosamine-1-Phosphate N-Acetyltransferase (EC 2.3.1.157), encoded by apr:Apre_0970.
- N-Acetyl-D-glucosamine1-phosphate + UTP <=> PPi + UDP-N-acetylglucosamine in the cytosol. Udp-N-Acetylglucosamine Diphosphorylase (EC 2.7.7.23), encoded by apr:Apre_0970.
- UDP-N-acetylglucosamine => UDP-2-acetamido-2,6-dideoxy-beta-L-arabino-4-hexulose + H2O in the cytosol. Udp-N-Acetylglucosamine Hydro-Lyase (Inverting; Udp-2-Acetamido-2,6-Dideoxy-Beta-L-Arabino-Hexos-4-Ulose-Forming) (EC 4.2.1.115), encoded by mib:UY43_C0001G0711.
- UDP-N-acetylglucosamine + Phosphoenolpyruvate => UDP-N-acetylglucosamine enolpyruvate + Phosphate in the cytosol. Phosphoenolpyruvate:Udp-N-Acetyl-D-Glucosamine 1-Carboxyvinyl-Transferase (EC 2.5.1.7), encoded by apr:Apre_0757.
- UDP-MurNAc + NADP <=> UDP-N-acetylglucosamine enolpyruvate + NADPH + H+ in the cytosol. UDP-N-acetylmuramate:NADP+ oxidoreductase (EC 1.1.1.158, 1.3.1.98), encoded by apr:Apre_0671.
- UDP-MurNAc + NAD <=> NADH + H+ + UDP-N-acetylglucosamine enolpyruvate in the cytosol. UDP-N-acetylmuramate:NADP+ oxidoreductase (EC 1.1.1.158, 1.3.1.98), encoded by apr:Apre_0671.
- UDP-N-acetylglucosamine <=> UDP-N-acetyl-D-mannosamine in the cytosol. UDP-N-acetyl-D-glucosamine 2-epimerase (EC 5.1.3.14), no gene assigned.
- Chitobiose + H2O <=> 2 N-Acetyl-beta-D-glucosamine in the cytosol. chitobiose N-acetylglucosaminohydrolase (EC 3.2.1.52), encoded by abra:BN85314460.
- CDP-4-dehydro-3,6-dideoxy-D-glucose + H2O + NAD <=> CDP-4-dehydro-6-deoxy-D-glucose + NADH + H+ in the cytosol. CDP-4-dehydro-3,6-dideoxy-D-glucose:NAD+ 3-oxydoreductase (EC 1.17.1.1), encoded by lfe:LAF_1034.
- H2O + NADP + CDP-4-dehydro-3,6-dideoxy-D-glucose <=> NADPH + H+ + CDP-4-dehydro-6-deoxy-D-glucose in the cytosol. CDP-4-dehydro-3,6-dideoxy-D-glucose:NADP+ 3-oxydoreductase (EC 1.17.1.1), encoded by lfe:LAF_1034.
- UDP-L-Ara4O + L-Glutamate <=> UDP-L-Ara4N + 2-Oxoglutarate in the cytosol. rxn07474 (EC 2.6.1.87, 2.6.1.92), encoded by spl:Spea_1413.